Organism: Nitrosomonas nitrosa. Proteins placed by automatic annotation (unreviewed entries).

Sub-pathway: CO(2) and NH(3) from urea (urease route)
Step 1 of 1: urease (EC 3.5.1.5). Genes: ureC (SAMN05421880_11060, A0A1I4P9H4), ureA (SAMN05421880_11058, A0A1I4P9J6), ureB (SAMN05421880_11059, A0A1I4P9M6)
  urea + 2 H2O + H(+) = hydrogencarbonate + 2 NH4(+) [RHEA:20557]

Pathway: urea degradation (nitrogen metabolism) in Nitrosomonas nitrosa.
